# Nutrient uptake > transition metal homeostasis > transport

Organism: Marchantia polymorpha
Source: MapMan bin assignment (MapMan store resource 538)

Nutrient uptake > transition metal homeostasis > transport > ferric-citrate complex transporter (FRD) (1):
mapoly0056s0043

Nutrient uptake > transition metal homeostasis > transport > iron transporter (VIT) (3):
- mapoly0089s0055
- mapoly0102s0022
- mapoly0116s0023

Nutrient uptake > transition metal homeostasis > transport > iron transporter (PIC) (1):
mapoly0049s0087

Nutrient uptake > transition metal homeostasis > transport > metal cation transporter (NRAMP) (1):
- mapoly0115s0033

Nutrient uptake > transition metal homeostasis > transport > molybdate transporter (MOT) (4):
mapoly0130s0020, mapoly0098s0042, mapoly0001s0047, mapoly0132s0021

Nutrient uptake > transition metal homeostasis > transport > iron cation transporter (MAR1) (1):
- mapoly0001s0146

Nutrient uptake > transition metal homeostasis > transport > metal chelator nicotianamine transporter (TCR) (1):
mapoly0150s0019

Nutrient uptake > transition metal homeostasis > transport > iron/zinc cation transporter (Fe/Zn-CDF) (1):
mapoly0007s0103

Nutrient uptake > transition metal homeostasis > transport > manganese cation transporter (Mn-CDF) (2):
- mapoly0075s0080
- mapoly0147s0012

Nutrient uptake > transition metal homeostasis > transport > copper transporter (COPT) (2):
mapoly0011s0109, mapoly0013s0019

Nutrient uptake > transition metal homeostasis > transport > zinc cation transporter (Zn-CDF) (5):
mapoly0001s0078, mapoly0046s0119, mapoly0059s0099, mapoly0031s0152, mapoly0085s0089

Nutrient uptake > transition metal homeostasis > transport > mitochondrial iron cation transporter (MFL) (2):
mapoly0028s0023, mapoly0033s0136

Nutrient uptake > transition metal homeostasis > transport > ferric cation-chelator transporter (YSL) (2):
- mapoly0011s0052
- mapoly0098s0029

Nutrient uptake > transition metal homeostasis > transport > transition metal cation transporter (IREG) (1):
- mapoly0049s0027

Identifier: 25.4.4
Parent bin: Nutrient uptake > transition metal homeostasis
Child terms with annotated genes: Nutrient uptake > transition metal homeostasis > transport > ferric-citrate complex transporter (FRD) (1); Nutrient uptake > transition metal homeostasis > transport > iron transporter (VIT) (3); Nutrient uptake > transition metal homeostasis > transport > iron transporter (PIC) (1); Nutrient uptake > transition metal homeostasis > transport > metal cation transporter (NRAMP) (1); Nutrient uptake > transition metal homeostasis > transport > molybdate transporter (MOT) (4); Nutrient uptake > transition metal homeostasis > transport > iron cation transporter (MAR1) (1); Nutrient uptake > transition metal homeostasis > transport > metal chelator nicotianamine transporter (TCR) (1); Nutrient uptake > transition metal homeostasis > transport > iron/zinc cation transporter (Fe/Zn-CDF) (1); Nutrient uptake > transition metal homeostasis > transport > manganese cation transporter (Mn-CDF) (2); Nutrient uptake > transition metal homeostasis > transport > copper transporter (COPT) (2); Nutrient uptake > transition metal homeostasis > transport > zinc cation transporter (Zn-CDF) (5); Nutrient uptake > transition metal homeostasis > transport > mitochondrial iron cation transporter (MFL) (2); Nutrient uptake > transition metal homeostasis > transport > ferric cation-chelator transporter (YSL) (2); Nutrient uptake > transition metal homeostasis > transport > transition metal cation transporter (IREG) (1)
